Pathway: Virion - Herpesvirus - Trachypithecus francoisi (Francois's langur)
KEGG pathway tfn03266
Organism: Trachypithecus francoisi (Francois's langur) (Eukaryotes > Animals > Mammals > Primates)
Derived from the reference map by orthology, which does not show that the pathway is active here.
Class: Genetic Information Processing > Information processing in viruses

Genes
* IDE (117091736): insulin-degrading enzyme isoform X1 [K01408; EC 3.4.24.56]
* TNFRSF14 (117093420): tumor necrosis factor receptor superfamily member 14 isoform X1 [K05152]
* NECTIN1 (117081622): nectin-1 [K06081]
* ITGA5 (117089991): integrin alpha-5 [K06484]
* ITGB3 (117067460): integrin beta-3 isoform X1 [K06493]
* NECTIN2 (117091370): nectin-2 isoform X1 [K06531]
* IGF2R (117096923): cation-independent mannose-6-phosphate receptor isoform X1 [K06564]
* 117072109: paired immunoglobulin-like type 2 receptor [K15411]
* PILRB (117072110): paired immunoglobulin-like type 2 receptor [K15411]
